Gut microbiome atlas model msp_0111: genome-scale metabolic model of Faecalimonas umbilicata (metagenomic species pangenome msp_0111)
An automatically built model of a metagenomic species pangenome from the Human Gut Microbiome Atlas. It has no gene rules.

The model has 1686 reactions, 1666 metabolites and 0 genes. Metabolites by compartment: cytosol 1513, boundary 152, extracellularC 1.
The model file names no subsystems; reactions are grouped by the subsystem or pathway that their identifiers have in BiGG, VMH, KEGG or MetaCyc, so a group may be only a fragment of its pathway.

Subsystems (reactions, genes):
- Reactions with no subsystem: 475, 0
- Transport: 164, 0
- Exchange and demand reactions: 143, 0
- Purine metabolism: 70, 0
- Pyrimidine metabolism: 46, 0
- Porphyrin and chlorophyll metabolism: 41, 0
- Fatty acid biosynthesis: 36, 0
- Arginine and proline metabolism: 32, 0
- Cysteine and methionine metabolism: 30, 0
- Amino sugar and nucleotide sugar metabolism: 23, 0
- Nicotinate and nicotinamide metabolism: 22, 0
- Galactose metabolism: 22, 0
- Glycolysis / Gluconeogenesis: 21, 0
- Starch and sucrose metabolism: 21, 0
- Glycine, serine and threonine metabolism: 21, 0
- Pentose and glucuronate interconversions: 19, 0
- Aminoacyl-tRNA biosynthesis: 18, 0
- Terpenoid backbone biosynthesis: 17, 0
- Lysine biosynthesis: 16, 0
- Alanine, aspartate and glutamate metabolism: 15, 0
- Glycerophospholipid metabolism: 15, 0
- One carbon pool by folate: 15, 0
- Phenylalanine, tyrosine and tryptophan biosynthesis: 14, 0
- Pentose phosphate pathway: 14, 0
- Ubiquinone and other terpenoid-quinone biosynthesis: 13, 0
- Glycerolipid metabolism: 13, 0
- Glyoxylate and dicarboxylate metabolism: 12, 0
- Fructose and mannose metabolism: 12, 0
- Histidine metabolism: 12, 0
- Pantothenate and CoA biosynthesis: 10, 0
- Citrate cycle (TCA cycle): 10, 0
- Thiamine metabolism: 10, 0
- Drug metabolism - other enzymes: 10, 0
- Glutathione metabolism: 9, 0
- Pyruvate metabolism: 9, 0
- Butanoate metabolism: 9, 0
- Fatty Acid Degradation: 9, 0
- Peptidoglycan biosynthesis: 9, 0
- Phenylalanine metabolism: 8, 0
- Chloroalkane and chloroalkene degradation: 8, 0
- Methane metabolism: 7, 0
- Streptomycin biosynthesis: 7, 0
- Propanoate metabolism: 7, 0
- Valine, leucine and isoleucine biosynthesis: 7, 0
- Selenocompound metabolism: 7, 0
- Riboflavin metabolism: 6, 0
- Valine, leucine and isoleucine degradation: 6, 0
- Inositol phosphate metabolism: 6, 0
- Nitrogen metabolism: 5, 0
- Tryptophan metabolism: 5, 0
- Tyrosine metabolism: 5, 0
- beta-Alanine metabolism: 5, 0
- Folate biosynthesis: 5, 0
- Benzoate degradation: 5, 0
- Sphingolipid metabolism: 5, 0
- Retinol metabolism: 5, 0
- Chlorocyclohexane and chlorobenzene degradation: 5, 0
- Vitamin B6 metabolism: 4, 0
- Sulfur metabolism: 4, 0
- Primary bile acid biosynthesis: 4, 0
- Ascorbate and aldarate metabolism: 4, 0
- Lipopolysaccharide biosynthesis: 4, 0
- Taurine and hypotaurine metabolism: 3, 0
- D-Glutamine and D-glutamate metabolism: 3, 0
- Lysine degradation: 3, 0
- Biotin metabolism: 3, 0
- Polyketide sugar unit biosynthesis: 3, 0
- Lipoic acid metabolism: 3, 0
- D-Alanine metabolism: 2, 0
- Synthesis and degradation of ketone bodies: 2, 0
- Carbon fixation in photosynthetic organisms: 2, 0
- L-idonate degradation: 2, 0
- Cyanoamino acid metabolism: 2, 0
- Ether lipid metabolism: 2, 0
- Phenylpropanoid biosynthesis: 2, 0
- Atrazine degradation: 2, 0
- Limonene and pinene degradation: 2, 0
- Biosynthesis of vancomycin group antibiotics: 2, 0
- Naphthalene degradation: 2, 0
- adenosylcobalamin biosynthesis II (aerobic): 2, 0
- (aminomethyl)phosphonate degradation: 1, 0
- pyruvate fermentation to acetate and lactate I: 1, 0
- superoxide radicals degradation: 1, 0
- glucose and glucose-1-phosphate degradation: 1, 0
- S-methyl-5-thio-alpha-D-ribose 1-phosphate degradation II: 1, 0
- sorbitol biosynthesis II: 1, 0
- choline-O-sulfate degradation: 1, 0
- superpathway of (Kdo)2-lipid A biosynthesis: 1, 0
- succinoglycan biosynthesis: 1, 0
- 4-hydroxyphenylacetate degradation: 1, 0
- sedoheptulose bisphosphate bypass: 1, 0
- C5-Branched dibasic acid metabolism: 1, 0
- L-lysine biosynthesis I: 1, 0
- glycocholate metabolism (bacteria): 1, 0
- phenylmercury acetate degradation: 1, 0
- Tropane, piperidine and pyridine alkaloid biosynthesis: 1, 0
- superpathway of pentose and pentitol degradation: 1, 0
- methylglyoxal degradation VI: 1, 0
- superpathway of seleno-compound metabolism: 1, 0
- Caprolactam degradation: 1, 0
- Phosphonate and phosphinate metabolism: 1, 0
- 4-hydroxymandelate degradation: 1, 0
- D-Arginine and D-ornithine metabolism: 1, 0
- enterobacterial common antigen biosynthesis: 1, 0
- lactose degradation II: 1, 0
- galactitol degradation: 1, 0
- Polycyclic aromatic hydrocarbon degradation: 1, 0
- poly(ribitol phosphate) wall teichoic acid biosynthesis I (B. subtilis): 1, 0
- Butirosin and neomycin biosynthesis: 1, 0
- Isoflavonoid biosynthesis: 1, 0
- Biosynthesis of ansamycins: 1, 0
- Bisphenol degradation: 1, 0
- Metabolism of xenobiotics by cytochrome P450: 1, 0
- glycine betaine biosynthesis IV (from glycine): 1, 0
- kojibiose degradation: 1, 0
- N-Glycan biosynthesis: 1, 0
- S-adenosyl-L-methionine cycle I: 1, 0
- Fatty acid elongation: 1, 0
- Glycosphingolipid biosynthesis - ganglio series: 1, 0
- Penicillin and cephalosporin biosynthesis: 1, 0
- UREA CYCLE: 1, 0
- vancomycin resistance I: 1, 0
- Biosynthesis of unsaturated fatty acids: 1, 0
- superpathway of cytosolic glycolysis (plants), pyruvate dehydrogenase and TCA cycle: 1, 0
- superpathway of fatty acid biosynthesis II (plant): 1, 0
- spermine and spermidine degradation I: 1, 0
- superpathway of phospholipid biosynthesis I (bacteria): 1, 0
- Flavone and flavonol biosynthesis: 1, 0
- 1,5-anhydrofructose degradation: 1, 0
- sulfide oxidation III (persulfide dioxygenase): 1, 0
- ketogluconate metabolism: 1, 0
- ATP biosynthesis: 1, 0
- L-leucine degradation I: 1, 0

Biomass reaction Biomass_Bacteria: 54.613 H2O + 59.98 ATP + 0.001787 NAD + 4.5e-05 NADH + 0.000335 NADPH + 0.000112 NADP + 0.000168 CoA + 0.01128 NH3 + 0.000223 FAD + 0.000223 Pyridoxal phosphate + 0.000223 S-Adenosyl-L-methionine + 0.000279 Acetyl-CoA + 0.2557 L-Glutamate + 0.000223 Heme + 0.003008 Mn2+ + 0.5953 Glycine + 0.003008 Zn2+ + 0.4991 L-Alanine + 0.2091 GTP + 0.3334 L-Lysine + 0.2342 L-Aspartate + 0.000223 GSH + 0.00376 Sulfate + 0.2874 L-Arginine + 0.1298 CTP + 0.2557 L-Glutamine + 0.2097 L-Serine + 0.000223 TPP + 0.003008 Cu2+ + 0.1493 L-Methionine + 0.1401 UTP + 0.004512 Ca2+ + 0.05523 L-Tryptophan + 0.18 L-Phenylalanine + 0.134 L-Tyrosine + 3.1e-05 Malonyl-CoA + 9.8e-05 Succinyl-CoA + 0.08899 L-Cysteine + 0.000223 Tetrahydrofolate + 0.004512 Cl- + 0.4378 L-Leucine + 0.02481 dATP + 0.03327 Putrescine + 0.0921 L-Histidine + 0.000223 5-10-Methylenetetrahydrofolate + 0.2148 L-Proline + 0.2342 L-Asparagine + 0.003008 Co2+ + 0.4119 L-Valine + 0.2465 L-Threonine + 0.000223 10-Formyltetrahydrofolate + 0.000223 Chorismate + 0.000223 Riboflavin + 0.02561 dGTP + 0.007519 Mg + 0.006744 Spermidine + 0.2823 L-Isoleucine + 0.000223 5-Methyltetrahydrofolate + 0.02561 dCTP + 0.02481 TTP + 0.000223 Siroheme + 5.5e-05 Bactoprenyl diphosphate + 0.006767 Fe2+ + 0.006767 fe3 + 0.001345 two linked disacharide tripeptide murein units (uncrosslinked, middle of chain) + 0.000605 two disacharide linked murein units, tripeptide crosslinked tetrapeptide (A2pm->D-ala) (middle of chain) + 0.005381 two linked disacharide tetrapeptide murein units (uncrosslinked, middle of chain) + 0.005448 two disacharide linked murein units, tetrapeptide corsslinked tetrapeptide (A2pm->D-ala) (middle of chain) + 0.000673 three disacharide linked murein units (tetrapeptide crosslinked tetrapeptide (A2pm->D-ala) & tetrapeptide corsslinked tetrapeptide (A2pm->D-ala)) (middle of chain) => 59.81 ADP + 58.8062 Phosphate + 0.7498 PPi + 59.81 H+ + Biomass